Tetrahydrofolate biosynthesis in Halogranum amylolyticum

Class: Cofactor biosynthesis. Proteins placed by automatic annotation (unreviewed entries).

Sub-pathway: 2-amino-4-hydroxy-6-hydroxymethyl-7,8-dihydropteridine diphosphate from 7,8-dihydroneopterin triphosphate
Step 3 of 4: dihydroneopterin aldolase (EC 4.1.2.25). Genes: mptD (SAMN04487948_12146, A0A1H8VZH8)
  7,8-dihydroneopterin = 6-hydroxymethyl-7,8-dihydropterin + glycolaldehyde [RHEA:10540]
Step 4 of 4: 2-amino-4-hydroxy-6-hydroxymethyldihydropteridine diphosphokinase (EC 2.7.6.3). Genes: mptE (SAMN04487948_104439, A0A1H8S417)
  6-hydroxymethyl-7,8-dihydropterin + ATP = (7,8-dihydropterin-6-yl)methyl diphosphate + AMP + H(+) [RHEA:11412]
